Cationic antimicrobial peptide (CAMP) resistance - Fretibacterium fastidiosum
KEGG pathway sbr01503
Organism: Fretibacterium fastidiosum (Prokaryotes > Bacteria > Synergistota > Fretibacterium)
The steps and any description are KEGG's general ones. This genome's genes are matched to them by orthology.
Only part of this genome's gene assignments is listed here.
Class: Human Diseases > Drug resistance: antimicrobial

[Interactions and regulation (reference wiring, genes placed by orthology)]
* SY1_23760 [acrA] binds SY1_23770 [acrB].

[Genes]
* SY1_23760: membrane fusion protein, multidrug efflux system [K03585]
* SY1_23770: multidrug efflux pump [K18138]
